# Terpenoid backbone biosynthesis - Macrosteles quadrilineatus (aster leafhopper)
KEGG pathway mqu00900
Organism: Macrosteles quadrilineatus (aster leafhopper) (Eukaryotes > Animals > Insects > other Insecta)
Derived from the reference map by orthology, which does not show that the pathway is active here.
Class: Metabolism > Metabolism of terpenoids and polyketides

C5 isoprenoid biosynthesis, mevalonate pathway (module M00095, complete in this genome):
Step 1: Acetyl-CoA <=> Acetoacetyl-CoA. 2 Acetyl-CoA <=> CoA + Acetoacetyl-CoA (R00238, EC 2.3.1.9). Catalysed by acetyl-CoA C-acetyltransferase: Acat1 (128992347), Acat2 (128992749), 128993493.
Step 2: Acetoacetyl-CoA + Acetyl-CoA => (S)-3-Hydroxy-3-methylglutaryl-CoA. (S)-3-Hydroxy-3-methylglutaryl-CoA + CoA <=> Acetyl-CoA + H2O + Acetoacetyl-CoA (R01978, EC 2.3.3.10). Catalysed by hydroxymethylglutaryl-CoA synthase: 128991557.
Step 3: (S)-3-Hydroxy-3-methylglutaryl-CoA => (R)-Mevalonate. Reaction R02082. No gene is listed for this step.
Step 4: (R)-Mevalonate => (R)-5-Phosphomevalonate. ATP + (R)-Mevalonate <=> ADP + (R)-5-Phosphomevalonate (R02245, EC 2.7.1.36). Catalysed by mevalonate kinase: 128986652.
Step 5: (R)-5-Phosphomevalonate => (R)-5-Diphosphomevalonate. ATP + (R)-5-Phosphomevalonate <=> ADP + (R)-5-Diphosphomevalonate (R03245, EC 2.7.4.2). Catalysed by phosphomevalonate kinase: 129003906.
Step 6: (R)-5-Diphosphomevalonate => Isopentenyl diphosphate. ATP + (R)-5-Diphosphomevalonate <=> ADP + Orthophosphate + Isopentenyl diphosphate + CO2 (R01121, EC 4.1.1.33). Catalysed by diphosphomevalonate decarboxylase: Mvd (128994713).
Step 7: Isopentenyl diphosphate <=> Dimethylallyl diphosphate (R01123, EC 5.3.3.2). Catalysed by isopentenyl-diphosphate Delta-isomerase: Idi (128987690).

C10-C20 isoprenoid biosynthesis, non-plant eukaryotes (module M00367, complete in this genome):
Step 1: Dimethylallyl diphosphate + Isopentenyl diphosphate => Geranyl diphosphate. Dimethylallyl diphosphate + Isopentenyl diphosphate <=> Diphosphate + Geranyl diphosphate (R01658, EC 2.5.1.1). Catalysed by farnesyl diphosphate synthase: 128996325, 128997469, 128997675; geranylgeranyl diphosphate synthase, type III: qm (128988952).
Step 2: Geranyl diphosphate + Isopentenyl diphosphate => trans,trans-Farnesyl diphosphate. Geranyl diphosphate + Isopentenyl diphosphate <=> Diphosphate + trans,trans-Farnesyl diphosphate (R02003, EC 2.5.1.10). Catalysed by farnesyl diphosphate synthase: 128996325, 128997469, 128997675; geranylgeranyl diphosphate synthase, type III: qm.
Step 3: trans,trans-Farnesyl diphosphate + Isopentenyl diphosphate => Geranylgeranyl diphosphate. trans,trans-Farnesyl diphosphate + Isopentenyl diphosphate <=> Diphosphate + Geranylgeranyl diphosphate (R02061, EC 2.5.1.29). Catalysed by geranylgeranyl diphosphate synthase, type III: qm.

Further reactions:
* trans,trans-Farnesyl diphosphate => ditrans,polycis-Polyprenyl diphosphate. trans,trans-Farnesyl diphosphate + n Isopentenyl diphosphate <=> ditrans,polycis-Polyprenyl diphosphate + n Diphosphate (R05556, EC 2.5.1.87). Catalysed by ditrans,polycis-polyprenyl diphosphate synthase: 128992313, 128992469; dehydrodolichyl diphosphate syntase complex subunit NUS1: Tango14 (128993324).
* (2E,6E)-Farnesol <=> 2-trans,6-trans-Farnesal. (2E,6E)-Farnesol + NADP+ <=> 2-trans,6-trans-Farnesal + NADPH + H+ (R03264, EC 1.1.1.216). Catalysed by NADP+-dependent farnesol dehydrogenase: 128985550, 128988971, 129003846, 129003890.
* trans,trans-Farnesyl diphosphate => all-trans-Decaprenyl diphosphate. trans,trans-Farnesyl diphosphate + 7 Isopentenyl diphosphate <=> all-trans-Decaprenyl diphosphate + 7 Diphosphate (R09249, EC 2.5.1.91). Catalysed by decaprenyl-diphosphate synthase subunit 1: 128981963, 128997955, 128998367, 129001889.
* trans,trans-Farnesyl diphosphate => S-Farnesyl protein. trans,trans-Farnesyl diphosphate + Protein-cysteine <=> S-Farnesyl protein + Diphosphate (R09844, EC 2.5.1.58). Catalysed by protein farnesyltransferase subunit beta: Fntb (128985254); protein farnesyltransferase/geranylgeranyltransferase type-1 subunit alpha: Fnta (128986407).
* S-Farnesyl protein => Protein C-terminal S-farnesyl-L-cysteine. S-Farnesyl protein + H2O <=> Protein C-terminal S-farnesyl-L-cysteine + Peptide (R09845, EC 3.4.24.84). Catalysed by STE24 endopeptidase: 128992397; intramembrane prenyl-peptidase: Sras (128987738).
* Protein C-terminal S-farnesyl-L-cysteine => Protein C-terminal S-farnesyl-L-cysteine methyl ester. S-Adenosyl-L-methionine + Protein C-terminal S-farnesyl-L-cysteine <=> S-Adenosyl-L-homocysteine + Protein C-terminal S-farnesyl-L-cysteine methyl ester (R04496, EC 2.1.1.100). Catalysed by protein-S-isoprenylcysteine O-methyltransferase: 128992440, 128992441.
* Farnesylcysteine => 2-trans,6-trans-Farnesal. Farnesylcysteine + Oxygen + H2O <=> 2-trans,6-trans-Farnesal + L-Cysteine + Hydrogen peroxide (R09562, EC 1.8.3.5, 1.8.3.6). Catalysed by prenylcysteine oxidase / farnesylcysteine lyase: 128998704.

Other genes on the map:
* Hmgcr (128996230): 3-hydroxy-3-methylglutaryl-coenzyme
* 128996791: 3-hydroxy-3-methylglutaryl-coenzyme

Modules complete in this genome:
* C10-C20 isoprenoid biosynthesis, non-plant eukaryotes (M00367)
* C5 isoprenoid biosynthesis, mevalonate pathway (M00095)
